Acetyl-CoA biosynthesis in Pontiella sulfatireligans

Class: Metabolic intermediate biosynthesis. Proteins placed by automatic annotation (unreviewed entries).

Sub-pathway: acetyl-CoA from acetate
Step 1 of 2: acetate kinase (EC 2.7.2.1). Genes: ackA_1 (SCARR_01995, A0A6C2UIA7), ackA_3 (SCARR_02587, A0A6C2UMI7)
  acetate + ATP = acetyl phosphate + ADP [RHEA:11352]
